Hopanoid biosynthesis in Paraburkholderia polaris

Class: Secondary metabolite biosynthesis. Proteins placed by automatic annotation (unreviewed entries).

Other members. Genes: shc (HHL24_15375, A0A848IIU4)
